DTTP biosynthesis in Geovibrio thiophilus

Class: Pyrimidine metabolism. Proteins placed by automatic annotation (unreviewed entries).

Member: thymidylate synthase (FAD) (EC 2.1.1.148). Genes: thyX (EP073_11710, A0A3R5X480)
  dUMP + (6R)-5,10-methylene-5,6,7,8-tetrahydrofolate + NADPH + H(+) = dTMP + (6S)-5,6,7,8-tetrahydrofolate + NADP(+) [RHEA:29043]
